# Folate biosynthesis - Elizabethkingia sp. 2-6
KEGG pathway elz00790
Organism: Elizabethkingia sp. 2-6 (Prokaryotes > Bacteria > Bacteroidota > Elizabethkingia)
The steps and any description are KEGG's general ones. This genome's genes are matched to them by orthology.
Class: Metabolism > Metabolism of cofactors and vitamins

Tetrahydrofolate biosynthesis, GTP => THF (module M00126, complete in this genome):
1) GTP => Formamidopyrimidine nucleoside triphosphate. GTP + H2O <=> Formamidopyrimidine nucleoside triphosphate (R00428, EC 3.5.4.16). Catalysed by GTP cyclohydrolase IA: folE (FCS00_09025).
2) Formamidopyrimidine nucleoside triphosphate => 2,5-Diaminopyrimidine nucleoside triphosphate. Formamidopyrimidine nucleoside triphosphate + H2O <=> 2,5-Diaminopyrimidine nucleoside triphosphate + Formate (R05046, EC 3.5.4.16). Catalysed by GTP cyclohydrolase IA: folE.
3) 2,5-Diaminopyrimidine nucleoside triphosphate <=> 2,5-Diamino-6-(5'-triphosphoryl-3',4'-trihydroxy-2'-oxopentyl)-amino-4-oxopyrimidine (R05048, EC 3.5.4.16). Catalysed by GTP cyclohydrolase IA: folE.
4) 2,5-Diamino-6-(5'-triphosphoryl-3',4'-trihydroxy-2'-oxopentyl)-amino-4-oxopyrimidine => 7,8-Dihydroneopterin 3'-triphosphate. 7,8-Dihydroneopterin 3'-triphosphate + H2O <=> 2,5-Diamino-6-(5'-triphosphoryl-3',4'-trihydroxy-2'-oxopentyl)-amino-4-oxopyrimidine (R04639, EC 3.5.4.16). Catalysed by GTP cyclohydrolase IA: folE.
5) 7,8-Dihydroneopterin 3'-triphosphate => Dihydroneopterin phosphate. Reaction R04638. No gene is listed for this step.
6) Dihydroneopterin phosphate => 7,8-Dihydroneopterin. Reaction R04621. No gene is listed for this step.
- Alternative to steps 5-6: 7,8-Dihydroneopterin 3'-triphosphate => 7,8-Dihydroneopterin. 7,8-Dihydroneopterin 3'-triphosphate + 3 H2O <=> 7,8-Dihydroneopterin + 3 Orthophosphate (R04620, EC 3.1.3.1). Catalysed by alkaline phosphatase: FCS00_02190, FCS00_18665.
7) 7,8-Dihydroneopterin => 6-(Hydroxymethyl)-7,8-dihydropterin. 7,8-Dihydroneopterin <=> Glycolaldehyde + 6-(Hydroxymethyl)-7,8-dihydropterin (R03504, EC 4.1.2.25). Catalysed by 7,8-dihydroneopterin aldolase/epimerase/oxygenase: folB (FCS00_08825).
8) 6-(Hydroxymethyl)-7,8-dihydropterin => 6-Hydroxymethyl-7,8-dihydropterin diphosphate. ATP + 6-(Hydroxymethyl)-7,8-dihydropterin <=> AMP + 6-Hydroxymethyl-7,8-dihydropterin diphosphate (R03503, EC 2.7.6.3). Catalysed by 2-amino-4-hydroxy-6-hydroxymethyldihydropteridine diphosphokinase: folK (FCS00_08635).
9) From the product of step 7: 6-(Hydroxymethyl)-7,8-dihydropterin => Dihydropteroate. 6-(Hydroxymethyl)-7,8-dihydropterin + 4-Aminobenzoate <=> Dihydropteroate + H2O (R03066, EC 2.5.1.15). Catalysed by dihydropteroate synthase: folP (FCS00_04510).
10) From the product of step 8: 6-Hydroxymethyl-7,8-dihydropterin diphosphate => Dihydropteroate. 6-Hydroxymethyl-7,8-dihydropterin diphosphate + 4-Aminobenzoate <=> Diphosphate + Dihydropteroate (R03067, EC 2.5.1.15). Catalysed by dihydropteroate synthase: folP.
11) Dihydropteroate => Dihydrofolate. ATP + Dihydropteroate + L-Glutamate <=> ADP + Orthophosphate + Dihydrofolate (R02237, EC 6.3.2.12, 6.3.2.17). Catalysed by dihydrofolate synthase / folylpolyglutamate synthase: FCS00_10225.
12) Dihydrofolate <=> Tetrahydrofolate. Tetrahydrofolate + NAD+ <=> Dihydrofolate + NADH + H+ (R00936, EC 1.5.1.3). Catalysed by dihydrofolate reductase: FCS00_12195, FCS00_14210. Alternatively: Tetrahydrofolate + NADP+ <=> Dihydrofolate + NADPH + H+ (R00939, EC 1.5.1.3). Catalysed by dihydrofolate reductase: FCS00_12195, FCS00_14210.

PreQ1 biosynthesis, GTP => 7-Aminomethyl-7-deazaguanine (module M00988, partly present):
1) GTP => Formamidopyrimidine nucleoside triphosphate. Reaction R00428 (folE), as in step 1 of module M00126.
2) Formamidopyrimidine nucleoside triphosphate => 2,5-Diaminopyrimidine nucleoside triphosphate. Reaction R05046 (folE), as in step 2 of module M00126.
3) 2,5-Diaminopyrimidine nucleoside triphosphate => 2,5-Diamino-6-(5'-triphosphoryl-3',4'-trihydroxy-2'-oxopentyl)-amino-4-oxopyrimidine. Reaction R05048 (folE), as in step 3 of module M00126.
4) 2,5-Diamino-6-(5'-triphosphoryl-3',4'-trihydroxy-2'-oxopentyl)-amino-4-oxopyrimidine => 7,8-Dihydroneopterin 3'-triphosphate. Reaction R04639 (folE), as in step 4 of module M00126.
5) 7,8-Dihydroneopterin 3'-triphosphate => 6-Carboxy-5,6,7,8-tetrahydropterin. 7,8-Dihydroneopterin 3'-triphosphate + H2O <=> 6-Carboxy-5,6,7,8-tetrahydropterin + Acetaldehyde + Triphosphate (R09959, EC 4.1.2.50). Catalysed by 6-pyruvoyltetrahydropterin/6-carboxytetrahydropterin synthase: FCS00_07660.
6) 6-Carboxy-5,6,7,8-tetrahydropterin => 7-Carboxy-7-carbaguanine. 6-Carboxy-5,6,7,8-tetrahydropterin <=> 7-Carboxy-7-carbaguanine + Ammonia (R10002, EC 4.3.99.3). Catalysed by 7-carboxy-7-deazaguanine synthase: FCS00_11520.
7) 7-Carboxy-7-carbaguanine => 7-Cyano-7-carbaguanine. Reaction R09978. No gene is listed for this step.
8) 7-Cyano-7-carbaguanine => 7-Aminomethyl-7-carbaguanine. Reaction R07605. No gene is listed for this step.

Molybdenum cofactor biosynthesis, GTP => molybdenum cofactor (module M00880, partly present):
1) GTP => (8S)-3',8-Cyclo-7,8-dihydroguanosine 5'-triphosphate. GTP + S-Adenosyl-L-methionine + Reduced acceptor <=> (8S)-3',8-Cyclo-7,8-dihydroguanosine 5'-triphosphate + 5'-Deoxyadenosine + L-Methionine + Acceptor (R09394, EC 4.1.99.22). Catalysed by GTP 3',8-cyclase: moaA (FCS00_00255).
2) (8S)-3',8-Cyclo-7,8-dihydroguanosine 5'-triphosphate => Precursor Z. (8S)-3',8-Cyclo-7,8-dihydroguanosine 5'-triphosphate + H2O <=> Precursor Z + Diphosphate (R11372, EC 4.6.1.17). Catalysed by cyclic pyranopterin monophosphate synthase: moaC (FCS00_00270).
3) Precursor Z => Molybdopterin. Precursor Z + 2 Thiocarboxy-[sulfur-carrier protein] <=> Molybdopterin + 2 Sulfur-carrier protein (R09395, EC 2.8.1.12). Catalysed by molybdopterin synthase catalytic subunit: FCS00_00315.
4) Molybdopterin => Adenylated molybdopterin. Reaction R09726. No gene is listed for this step.
5) Adenylated molybdopterin => Molybdoenzyme molybdenum cofactor. Adenylated molybdopterin + Molybdate <=> Molybdoenzyme molybdenum cofactor + AMP + H2O (R09735, EC 2.10.1.1). Catalysed by molybdopterin molybdotransferase: FCS00_00260.

Further reactions:
- GTP => 2,5-Diamino-6-(5-phospho-D-ribosylamino)pyrimidin-4(3H)-one. GTP + 4 H2O <=> Formate + 2,5-Diamino-6-(5-phospho-D-ribosylamino)pyrimidin-4(3H)-one + 2 Orthophosphate (R00425, EC 3.5.4.25). Catalysed by GTP cyclohydrolase II: ribA (FCS00_13395); 3,4-dihydroxy 2-butanone 4-phosphate synthase / GTP cyclohydrolase II: ribB (FCS00_08605).
- 7,8-Dihydroneopterin 3'-triphosphate => 6-Pyruvoyltetrahydropterin. 7,8-Dihydroneopterin 3'-triphosphate <=> 6-Pyruvoyltetrahydropterin + Triphosphate (R04286, EC 4.2.3.12). Catalysed by 6-pyruvoyltetrahydropterin/6-carboxytetrahydropterin synthase: FCS00_07660.
- 7,8-Dihydroneopterin => 7,8-Dihydroxanthopterin. 7,8-Dihydroneopterin + Oxygen <=> 7,8-Dihydroxanthopterin + Formate + Glycolaldehyde (R11037, EC 1.13.11.81). Catalysed by 7,8-dihydroneopterin aldolase/epimerase/oxygenase: folB.
- 7,8-Dihydroneopterin <=> 7,8-Dihydromonapterin (R11073, EC 5.1.99.8). Catalysed by 7,8-dihydroneopterin aldolase/epimerase/oxygenase: folB.
- Dihydrofolate <=> Folate. Dihydrofolate + NAD+ <=> Folate + NADH + H+ (R02235, EC 1.5.1.3). Catalysed by dihydrofolate reductase: FCS00_12195, FCS00_14210.
- Folate => Tetrahydrofolate. Tetrahydrofolate + 2 NAD+ <=> Folate + 2 NADH + 2 H+ (R00937, EC 1.5.1.3). Catalysed by dihydrofolate reductase: FCS00_12195, FCS00_14210.
- Tetrahydrofolate <=> THF-L-glutamate. ATP + Tetrahydrofolate + L-Glutamate <=> ADP + Orthophosphate + THF-L-glutamate (R00942, EC 6.3.2.17). Catalysed by dihydrofolate synthase / folylpolyglutamate synthase: FCS00_10225.
- Folate => Tetrahydrofolate. Tetrahydrofolate + 2 NADP+ <=> Folate + 2 NADPH + 2 H+ (R00940, EC 1.5.1.3). Catalysed by dihydrofolate reductase: FCS00_12195, FCS00_14210.
- Dihydrofolate <=> Folate. Dihydrofolate + NADP+ <=> Folate + NADPH + H+ (R02236, EC 1.5.1.3). Catalysed by dihydrofolate reductase: FCS00_12195, FCS00_14210.
- 7,8-Dihydrobiopterin => Tetrahydrobiopterin. Tetrahydrobiopterin + NADP+ <=> 7,8-Dihydrobiopterin + NADPH + H+ (R11765, EC 1.5.1.3). Catalysed by dihydrofolate reductase: FCS00_12195, FCS00_14210.
- Molybdoenzyme molybdenum cofactor => Guanylyl molybdenum cofactor. Molybdoenzyme molybdenum cofactor + GTP <=> Guanylyl molybdenum cofactor + Diphosphate (R11581, EC 2.7.7.77). Catalysed by molybdenum cofactor guanylyltransferase: FCS00_00275.
- Chorismate => 4-Amino-4-deoxychorismate. Chorismate + L-Glutamine <=> 4-Amino-4-deoxychorismate + L-Glutamate (R01716, EC 2.6.1.85). Catalysed by para-aminobenzoate synthetase component I: FCS00_10525.
- 4-Amino-4-deoxychorismate => 4-Aminobenzoate. 4-Amino-4-deoxychorismate <=> 4-Aminobenzoate + Pyruvate (R05553, EC 4.1.3.38). Catalysed by 4-amino-4-deoxychorismate lyase: FCS00_10530.
- THF-polyglutamate <=> THF-polyglutamate. ATP + THF-polyglutamate(n) + L-Glutamate <=> ADP + Orthophosphate + THF-polyglutamate(n+1) (R04241, EC 6.3.2.17). Catalysed by dihydrofolate synthase / folylpolyglutamate synthase: FCS00_10225.

Modules complete in this genome:
- Tetrahydrofolate biosynthesis, GTP => THF (M00126)
